# Protein biosynthesis > translation initiation > Pre-Initiation Complex (PIC) module > eIF3 mRNA-to-PIC binding complex > component eIF3h

Organism: Trifolium pratense
Source: MapMan bin assignment (PLAZA 5.0)

Genes assigned to this bin (1):
- TPR.G2903

Identifier: 17.4.1.3.8
Parent bin: Protein biosynthesis > translation initiation > Pre-Initiation Complex (PIC) module > eIF3 mRNA-to-PIC binding complex
